One subsystem of EMBL GEMs Desulfamplus magnetovallimortis, a genome-scale metabolic model of Desulfamplus magnetovallimortis: 4 reactions and 5 genes.
The model file names no subsystems; reactions are grouped by the subsystem or pathway that their identifiers have in BiGG, VMH, KEGG or MetaCyc, so a group may be only a fragment of its pathway.

1. 3-hydroxyacyl-CoA dehydratase (3-hydroxyisobutyryl-CoA) (mitochondria), EC 4.2.1.17
   H2O + 2-Methylprop-2-enoyl-CoA => (S)-3-Hydroxyisobutyryl-CoA  (cytosol)

2. 2 Methylprop 2 enoyl CoA  2 Methylbut 2 enoyl CoA, EC 4.2.1.17
   H2O + Trans-2-Methylbut-2-enoyl-CoA <=> (S)-3-Hydroxy-2-methylbutyryl-CoA  (cytosol)
   Genes: WP_080804354.1 or WP_080804778.1

3. 3 hydroxyacyl CoA dehydrogenase  2 Methylacetoacetyl CoA, EC 1.1.1.35
   NAD+ + (S)-3-Hydroxy-2-methylbutyryl-CoA <=> H+ + NADH + 2-Methyl-3-acetoacetyl-CoA  (cytosol)
   Genes: WP_080804985.1

4. 2-Methylacetyl-CoA thiolase, EC 2.3.1.9
   CoA + 2-Methyl-3-acetoacetyl-CoA => Acetyl-CoA + Propanoyl-CoA  (cytosol)
   Genes: WP_080801809.1 or WP_080804983.1

Genes: WP_080804354.1, WP_080804778.1, WP_080804985.1, WP_080801809.1, WP_080804983.1

Subsystem: Valine, leucine and isoleucine degradation